Urate degradation in Brevibacterium luteolum

Class: Purine metabolism. Proteins placed by automatic annotation (unreviewed entries).

Sub-pathway: (S)-allantoin from urate
Step 1 of 3: factor independent urate hydroxylase (EC 1.7.3.3). Genes: pucL (CJ198_13085, A0A2N6PEE1)
  urate + O2 + H2O = 5-hydroxyisourate + H2O2 [RHEA:21368]
